Pathway: Vasopressin-regulated water reabsorption - Galeopterus variegatus (Sunda flying lemur)
KEGG pathway gvr04962
Organism: Galeopterus variegatus (Sunda flying lemur) (Eukaryotes > Animals > Mammals > Dermoptera)
Genes are placed on KEGG's reference pathway by orthology. The organism may not use every step.
Class: Organismal Systems > Excretory system

## Interactions and regulation (reference wiring, genes placed by orthology)
Key: -> activation, -| inhibition, => induced expression, =| repressed expression, --- binding, -+- dissociation, ..> indirect effect, -/- lost interaction, ... state change.
VAMP2 --- STX4
AVPR2 -> GNAS/103608866 [GNAS]
GNAS/103608866 [GNAS] -> ADCY6/ADCY3/ADCY9
ADCY6/ADCY3/ADCY9 -> 3',5'-Cyclic AMP
3',5'-Cyclic AMP -> PRKACA/PRKACB
PRKACA/PRKACB -> ARHGDIA/ARHGDIB/ARHGDIG; CREB1 group (CREB1, CREB3L2, CREB3L4, CREB3L1, CREB3, CREB3L3, CREB5, 103584009 [CREB3])
PRKACA/PRKACB -> AQP2 (phosphorylation)
CREB1 group => AQP2

## Genes
AVPR2 (103595088): vasopressin V2 receptor isoform X1 [K04228]
PRKACA (103585135): cAMP-dependent protein kinase catalytic subunit alpha isoform X1 [K04345; EC 2.7.11.11]
PRKACB (103589593): cAMP-dependent protein kinase catalytic subunit beta isoform X1 [K04345; EC 2.7.11.11]
GNAS (103608810): guanine nucleotide-binding protein G(s) subunit alpha isoforms XLas isoform X1 [K04632]
103608866: neuroendocrine secretory protein 55 [K04632]
DCTN1 (103593860): dynactin subunit 1 isoform X1 [K04648]
CREB1 (103586701): cyclic AMP-responsive element-binding protein 1 isoform X1 [K05870]
NSF (103597572): vesicle-fusing ATPase [K06027; EC 3.6.4.6]
RAB5A (103599706): ras-related protein Rab-5A [K07887]
RAB5B (103593992): ras-related protein Rab-5B [K07888]
RAB5C (103595346): ras-related protein Rab-5C [K07889]
RAB11A (103601527): ras-related protein Rab-11A isoform X1 [K07904]
RAB11B (103599772): ras-related protein Rab-11B [K07905]
ADCY3 (103588815): adenylate cyclase type 3 [K08043; EC 4.6.1.1]
ADCY6 (103588863): adenylate cyclase type 6 [K08046; EC 4.6.1.1]
ADCY9 (103591384): adenylate cyclase type 9 [K08049; EC 4.6.1.1]
CREB5 (103595172): cyclic AMP-responsive element-binding protein 5 isoform X1 [K09047]
103584009: cyclic AMP-responsive element-binding protein 3 [K09048]
CREB3L2 (103585217): cyclic AMP-responsive element-binding protein 3-like protein 2 [K09048]
CREB3L4 (103586347): cyclic AMP-responsive element-binding protein 3-like protein 4 isoform X1 [K09048]
CREB3L1 (103588716): cyclic AMP-responsive element-binding protein 3-like protein 1 [K09048]
CREB3 (103594556): cyclic AMP-responsive element-binding protein 3 [K09048]
CREB3L3 (103600172): cyclic AMP-responsive element-binding protein 3-like protein 3 isoform X1 [K09048]
AQP2 (103598879): aquaporin-2 [K09865]
AQP4 (103590428): aquaporin-4 isoform X1 [K09866]
AQP3 (103606356): aquaporin-3 [K09876]
DYNC1H1 (103595477): cytoplasmic dynein 1 heavy chain 1 [K10413]
DYNC1I1 (103584969): cytoplasmic dynein 1 intermediate chain 1 [K10415]
DYNC1I2 (103593575): cytoplasmic dynein 1 intermediate chain 2 [K10415]
DYNC1LI2 (103591633): cytoplasmic dynein 1 light intermediate chain 2 [K10416]
DYNC1LI1 (103599509): cytoplasmic dynein 1 light intermediate chain 1 [K10416]
DYNC2LI1 (103607627): cytoplasmic dynein 2 light intermediate chain 1 [K10417]
DYNLL1 (103587796): dynein light chain LC8-type [K10418]
DYNLL2 (103604332): dynein light chain LC8-type [K10418]
DCTN2 (103594203): dynactin subunit 2 isoform X1 [K10424]
DCTN4 (103602778): dynactin subunit 4 isoform X1 [K10426]
DCTN5 (103586914): dynactin subunit 5 [K10427]
DCTN6 (103591173): dynactin subunit 6 [K10428]
ARHGDIA (103593333): rho GDP-dissociation inhibitor 1 [K12462]
ARHGDIB (103598385): rho GDP-dissociation inhibitor 2 [K12462]
ARHGDIG (103604800): rho GDP-dissociation inhibitor 3 [K12462]
STX4 (103609970): syntaxin-4 [K13502]
VAMP2 (103597858): vesicle-associated membrane protein 2 [K13504]
